Organism: Mus musculus (translated from human by orthology)
Evidence: text mining, prediction, high-throughput screens or automatic expansion of pathway diagrams; not curated as such by hand

Text-mined or predicted regulation:
- Transcription factors without a cited paper, each regulates transcription of [this gene product]: Ctcf [PAZAR, DoRothEA confidence D]

Target: Ighv12-3
Identifier: A0A075B5T1